Oxidative phosphorylation - Phytobacter ursingii
KEGG pathway kin00190
Organism: Phytobacter ursingii (Prokaryotes > Bacteria > Enterobacteria > Phytobacter)
Genes are placed on KEGG's reference pathway by orthology. The organism may not use every step.
Class: Metabolism > Energy metabolism

Reactions
- Succinate + Quinone => Fumarate + Hydroquinone. Quinone + Succinate <=> Hydroquinone + Fumarate (R02164, EC 1.3.5.1). Catalysed by succinate dehydrogenase flavoprotein subunit: sdhA (AB182_17625), AB182_28225; succinate dehydrogenase iron-sulfur subunit: sdhB (AB182_17620); succinate dehydrogenase cytochrome b subunit: sdhC (AB182_17635); succinate dehydrogenase membrane anchor subunit: sdhD (AB182_17630); succinate dehydrogenase flavoprotein subunit: AB182_22970; succinate dehydrogenase iron-sulfur subunit: AB182_22975; succinate dehydrogenase subunit C: AB182_22980; succinate dehydrogenase subunit D: AB182_22985.
- Ubiquinone + NADH + H+ => Ubiquinol + NAD+. Ubiquinone + NADH + H+ + 4 H+ <=> Ubiquinol + NAD+ + 4 H+ (R11945, EC 7.1.1.2). Catalysed by NADH-quinone oxidoreductase subunit A: AB182_06935; NADH-quinone oxidoreductase subunit B: AB182_06940; NADH-quinone oxidoreductase subunit E: AB182_06950; NADH-quinone oxidoreductase subunit F: AB182_06955; NADH-quinone oxidoreductase subunit G: AB182_06960; NADH-quinone oxidoreductase subunit H: AB182_06965; NADH-quinone oxidoreductase subunit I: AB182_06970; NADH-quinone oxidoreductase subunit J: AB182_06975; NADH-quinone oxidoreductase subunit K: AB182_06980; NADH-quinone oxidoreductase subunit L: AB182_06985; NADH-quinone oxidoreductase subunit M: AB182_06990; NADH-quinone oxidoreductase subunit N: AB182_06995; NADH-quinone oxidoreductase subunit C/D: AB182_06945.

Other genes on the map
- AB182_09640: NADH dehydrogenase [K03885; EC 1.6.5.9]
- AB182_19820: protoheme IX farnesyltransferase [K02257; EC 2.5.1.141]
- AB182_19815: cytochrome o ubiquinol oxidase subunit IV [K02300]
- AB182_19810: cytochrome o ubiquinol oxidase subunit III [K02299]
- AB182_19805: cytochrome o ubiquinol oxidase subunit I [K02298; EC 7.1.1.3]
- AB182_19800: cytochrome o ubiquinol oxidase subunit II [K02297; EC 7.1.1.3]
- AB182_17580: cytochrome d terminal oxidase subunit 1 [K00425; EC 7.1.1.7]
- AB182_14190: cytochrome D ubiquinol oxidase subunit I [K00425; EC 7.1.1.7]
- AB182_12585: cytochrome D ubiquinol oxidase subunit I [K00425; EC 7.1.1.7]
- AB182_17575: cytochrome d ubiquinol oxidase subunit 2 [K00426; EC 7.1.1.7]
- AB182_14195: ubiquinol oxidase subunit II [K00426; EC 7.1.1.7]
- AB182_12590: ubiquinol oxidase subunit II [K00426; EC 7.1.1.7]
- AB182_25170: ATP F0F1 synthase subunit alpha [K02111; EC 7.1.2.2, 7.2.2.1]
- AB182_25180: ATP synthase F0F1 subunit beta [K02112; EC 7.1.2.2, 7.2.2.1]
- AB182_25175: ATP F0F1 synthase subunit gamma [K02115]
- AB182_25165: ATP F0F1 synthase subunit delta [K02113]
- atpC (AB182_25185): ATP synthase F0F1 subunit epsilon [K02114]
- AB182_25150: ATP synthase F0F1 subunit A [K02108]
- AB182_25160: ATP F0F1 synthase subunit B [K02109]
- AB182_25155: ATP F0F1 synthase subunit C [K02110]
- AB182_22585: inorganic pyrophosphatase [K01507; EC 3.6.1.1]
- AB182_06055: polyphosphate kinase [K00937; EC 2.7.4.1]
- AB182_12315: polyphosphate kinase [K22468; EC 2.7.4.34]

Modules complete in this genome
- Fumarate reductase, prokaryotes (M00150)
- NADH:quinone oxidoreductase, prokaryotes (M00144)
- Succinate dehydrogenase, prokaryotes (M00149)
- Cytochrome o ubiquinol oxidase (M00417)
- F-type ATPase, prokaryotes and chloroplasts (M00157)
